Ribosome 50S subunit in Sideroxydans lithotrophicus ES-1

Genome GCF_000025705.1 (Betaproteobacteria); 33 of 33 orthologous groups present.

- RplA, Ribosomal protein L1 (COG0081): SLIT_RS03790 (WP_013028895.1, 231 aa)
- RplB, Ribosomal protein L2 (COG0090): SLIT_RS03855 (WP_013028907.1, 275 aa)
- RplC, Ribosomal protein L3 (COG0087): SLIT_RS03840 (WP_013028904.1, 214 aa)
- RplD, Ribosomal protein L4 (COG0088): SLIT_RS03845 (WP_013028905.1, 206 aa)
- RplE, Ribosomal protein L5 (COG0094): SLIT_RS03900 (WP_013028916.1, 179 aa)
- RplF, Ribosomal protein L6P/L9E (COG0097): SLIT_RS03915 (WP_013028919.1, 177 aa)
- RplI, Ribosomal protein L9 (COG0359): SLIT_RS08720 (WP_013029873.1, 149 aa)
- RplJ, Ribosomal protein L10 (COG0244): SLIT_RS03795 (WP_013028896.1, 165 aa)
- RplK, Ribosomal protein L11 (COG0080): SLIT_RS03785 (WP_013028894.1, 144 aa)
- RplL, Ribosomal protein L7/L12 (COG0222): SLIT_RS03800 (WP_013028897.1, 126 aa)
- RplM, Ribosomal protein L13 (COG0102): SLIT_RS12290 (WP_013030580.1, 145 aa)
- RplN, Ribosomal protein L14 (COG0093): SLIT_RS03890 (WP_013028914.1, 122 aa)
- RplO, Ribosomal protein L15 (COG0200): SLIT_RS03935 (WP_013028923.1, 144 aa)
- RplP, Ribosomal protein L16/L10AE (COG0197): SLIT_RS03875 (WP_013028911.1, 138 aa)
- RplQ, Ribosomal protein L17 (COG0203): SLIT_RS03975 (WP_013028931.1, 129 aa)
- RplR, Ribosomal protein L18 (COG0256): SLIT_RS03920 (WP_013028920.1, 118 aa)
- RplS, Ribosomal protein L19 (COG0335): SLIT_RS13665 (WP_013030859.1, 122 aa)
- RplT, Ribosomal protein L20 (COG0292): SLIT_RS08665 (WP_013029863.1, 119 aa)
- RplU, Ribosomal protein L21 (COG0261): SLIT_RS05040 (WP_013029145.1, 103 aa)
- RplV, Ribosomal protein L22 (COG0091): SLIT_RS03865 (WP_013028909.1, 109 aa)
- RplW, Ribosomal protein L23 (COG0089): SLIT_RS03850 (WP_013028906.1, 105 aa)
- RplX, Ribosomal protein L24 (COG0198): SLIT_RS03895 (WP_013028915.1, 104 aa)
- RplY, Ribosomal protein L25 (general stress protein Ctc) (COG1825): SLIT_RS11760 (WP_013030478.1, 220 aa)
- RpmA, Ribosomal protein L27 (COG0211): SLIT_RS05035 (WP_013029144.1, 85 aa)
- RpmB, Ribosomal protein L28 (COG0227): SLIT_RS03470 (WP_013028836.1, 78 aa)
- RpmC, Ribosomal protein L29 (COG0255): SLIT_RS03880 (WP_013028912.1, 64 aa)
- RpmD, Ribosomal protein L30/L7E (COG1841): SLIT_RS03930 (WP_013028922.1, 66 aa)
- RpmE, Ribosomal protein L31 (COG0254): SLIT_RS01695 (WP_013028486.1, 73 aa)
- RpmF, Ribosomal protein L32 (COG0333): SLIT_RS07615 (WP_013029660.1, 59 aa)
- RpmG, Ribosomal protein L33 (COG0267): SLIT_RS03475 (WP_013028837.1, 55 aa)
- RpmH, Ribosomal protein L34 (COG0230): SLIT_RS15730 (WP_013031118.1, 44 aa)
- RpmI, Ribosomal protein L35 (COG0291): SLIT_RS08670 (WP_013029864.1, 65 aa)
- RpmJ, Ribosomal protein L36 (COG0257): SLIT_RS03950 (WP_013028926.1, 38 aa)
